# Sulfoquinovose metabolism - Desulfurobacterium thermolithotrophum
KEGG pathway dte00566
Organism: Desulfurobacterium thermolithotrophum (Prokaryotes > Bacteria > Aquificota > Desulfurobacterium)
Derived from the reference map by orthology, which does not show that the pathway is active here.
Only part of this genome's gene assignments is listed here.

[Reactions]
* (2S)-3-Sulfolactaldehyde => (S)-3-Sulfolactate. (2S)-3-Sulfolactaldehyde + NADP+ + H2O <=> (S)-3-Sulfolactate + NADPH + H+ (R11678, EC 1.2.1.97). Catalysed by 3-sulfolactaldehyde dehydrogenase: Dester_0320.
* Links (2S)-3-Sulfolactaldehyde and (S)-3-Sulfolactate. (2S)-3-Sulfolactaldehyde + NAD+ + H2O <=> (S)-3-Sulfolactate + NADH + H+ (R11677, EC 1.2.1.97). Catalysed by 3-sulfolactaldehyde dehydrogenase: Dester_0320.
* (2R)-3-Sulfolactate <=> 3-Sulfopyruvate. (2R)-3-Sulfolactate + NAD+ <=> 3-Sulfopyruvate + NADH + H+ (R07136, EC 1.1.1.37). Catalysed by malate dehydrogenase: Dester_0738.
